A KEGG organism pathway
Organism: Rossellomorea sp. y25 (Prokaryotes > Bacteria > Bacilli > Rossellomorea)
The steps and any description are KEGG's general ones. This genome's genes are matched to them by orthology.

Reaction sequence 1 (genes listed for only part of it):
Step 1: Pyruvate => (R)-2-Methylmalate. Reaction R07399. No gene is listed for this step.
Step 2: (R)-2-Methylmalate <=> 2-Methylmaleate. (R)-2-Methylmalate <=> 2-Methylmaleate + H2O (R03896, EC 4.2.1.35). Catalysed by 3-isopropylmalate/(R)-2-methylmalate dehydratase large subunit: leuC (V2W31_02445); 3-isopropylmalate/(R)-2-methylmalate dehydratase small subunit: leuD (V2W31_02450).
Step 3: 2-Methylmaleate <=> D-erythro-3-Methylmalate. 2-Methylmaleate + H2O <=> D-erythro-3-Methylmalate (R03898, EC 4.2.1.35). Catalysed by 3-isopropylmalate/(R)-2-methylmalate dehydratase large subunit: leuC; 3-isopropylmalate/(R)-2-methylmalate dehydratase small subunit: leuD.
Step 4: D-erythro-3-Methylmalate <=> 2-Oxobutanoate. 2-Oxobutanoate + CO2 + NADH + H+ <=> D-erythro-3-Methylmalate + NAD+ (R00994, EC 1.1.1.85). Catalysed by 3-isopropylmalate dehydrogenase: leuB (V2W31_02440).

Further reactions:
  Pyruvate => (S)-2-Acetolactate. (S)-2-Acetolactate + CO2 <=> 2 Pyruvate (R00226, EC 2.2.1.6). Catalysed by acetolactate synthase I/II/III large subunit: ilvB (V2W31_02420); acetolactate synthase I/III small subunit: ilvN (V2W31_02425).
  Itaconate <=> Itaconyl-CoA. ATP + Itaconate + CoA <=> ADP + Orthophosphate + Itaconyl-CoA (R02404, EC 6.2.1.5). Catalysed by succinyl-CoA synthetase alpha subunit: sucD (V2W31_09850); succinyl-CoA synthetase beta subunit: sucC (V2W31_09845).

This pathway is C5-Branched dibasic acid metabolism - Rossellomorea sp. y25.
KEGG pathway ross00660
Class: Metabolism > Carbohydrate metabolism
